Aminosugar metabolism in Lactococcus raffinolactis 4877
Subsystem of AGORA2 Lactococcus raffinolactis 4877, a genome-scale metabolic model of Lactococcus raffinolactis 4877, version 2.01. It holds 13 reactions and 13 genes.
Reactions are grouped by the subsystem they have in other AGORA2 strains.

- N-acetyl-D-glucosamine + ATP => N-acetyl-D-glucosamine 6-phosphate(2-) + ADP + proton in the cytoplasm. N-Acetylglucosamine Kinase (EC 2.7.1.59), no gene assigned.
- N-acetyl-D-glucosamine 6-phosphate(2-) <=> N-Acetyl-D-glucosamine 1-phosphate in the cytoplasm. Phosphoacetylglucosamine Mutase (EC 5.4.2.3), encoded by g.25584.CDS.1540.
- N-Acetyl-D-glucosamine 1-phosphate + proton + UTP => Diphosphate + UDP-N-acetyl-alpha-D-glucosamine(2-) in the cytoplasm. UDP-N-Acetylglucosamine Diphosphorylase (EC 2.7.7.23), encoded by 1215915.3.1565_5_4.peg.
- UDP-N-acetyl-alpha-D-glucosamine(2-) <=> UDP-N-acetyl-D-mannosamine in the cytoplasm. UDP-N-acetylglucosamine 2-epimerase (EC 5.1.3.14), encoded by g.25584.CDS.1831.
- UDP-N-acetyl-D-mannosamine + Undecaprenyl diphospho N-acetyl-glucosamine <=> N-Acetyl-beta-D-mannosaminyl-1,4-N-acetyl-D- glucosaminyldiphosphoundecaprenol + proton + UDP in the cytoplasm. beta-1,4-N-acetylmannosaminyltransferase (EC 2.4.1.187), no gene assigned.
- Water + UDP-N-acetyl-alpha-D-glucosamine(2-) <=> N-acetyl-D-mannosamine + proton + UDP in the cytoplasm. UDP-N-acetyl-D-glucosamine 2-epimerase (Hydrolysis) (EC 3.2.1.183, 5.1.3.14, 5.1.3.7), encoded by g.25584.CDS.1831.
- N-acetyl-D-mannosamine + ATP => N-acetyl-D-mannosamine 6-phosphate(2-) + ADP + proton in the cytoplasm. N-Acetyl-D-Mannosamine Kinase (EC 2.7.1.60), encoded by g.25584.CDS.1374 or g.25584.CDS.1955.
- UDP-N-acetyl-alpha-D-glucosamine(2-) <=> UDP-N-acetyl-D-galactosamine(2-) in the cytoplasm. UDP-N-Acetylglucosamine 4-Epimerase (EC 5.1.3.7), encoded by g.25584.CDS.391.
- Phosphoenolpyruvate + UDP-N-acetyl-alpha-D-glucosamine(2-) <=> hydrogenphosphate + UDP-N-acetyl-3-O-(1-carboxyvinyl)-D-glucosamine in the cytoplasm. UDP-N-acetylglucosamine 1-carboxyvinyltransferase (EC 2.5.1.7), encoded by g.25584.CDS.1691 or g.25584.CDS.1497.
- N-acetyl-D-glucosamine 6-phosphate(2-) + Water => Acetate + D-Glucosamine 6-phosphate in the cytoplasm. N-Acetylglucosamine-6-Phosphate Deacetylase (EC 3.5.1.25), encoded by g.25584.CDS.491 or g.25584.CDS.476.
- D-Glucosamine 6-phosphate + Water => D-Fructose 6-phosphate + Ammonium in the cytoplasm. Glucosamine-6-Phosphate Deaminase (EC 3.5.99.6), encoded by g.25584.CDS.428.
- D-Fructose 6-phosphate + L-glutamine => D-Glucosamine 6-phosphate + L-glutamate in the cytoplasm. Glutamine-Fructose-6-Phosphate Transaminase (EC 2.6.1.16), encoded by 1215915.3.1496.peg.
- UDP-D-galactose(2-) => UDP-D-galacto-1,4-furanose in the cytoplasm. UDPgalactopyranose mutase (EC 5.4.99.9), encoded by g.25584.CDS.1522.